MapMan bin: Redox homeostasis > enzymatic reactive oxygen scavenging > superoxide dismutase activities
Species: Selaginella moellendorffii
Database: MapMan bin assignment (PLAZA 5.0)
Identifier: 10.2.1
Parent bin: Redox homeostasis > enzymatic reactive oxygen scavenging
Child terms with annotated genes: Redox homeostasis > enzymatic reactive oxygen scavenging > superoxide dismutase activities > iron superoxide dismutase (FSD) (2); Redox homeostasis > enzymatic reactive oxygen scavenging > superoxide dismutase activities > manganese superoxide dismutase (MSD) (1); Redox homeostasis > enzymatic reactive oxygen scavenging > superoxide dismutase activities > copper/zinc superoxide dismutase (CSD) (4); Redox homeostasis > enzymatic reactive oxygen scavenging > superoxide dismutase activities > copper chaperone (CCS) (1)

Redox homeostasis > enzymatic reactive oxygen scavenging > superoxide dismutase activities > iron superoxide dismutase (FSD) (2):
SMO239G0135, SMO117G0192

Redox homeostasis > enzymatic reactive oxygen scavenging > superoxide dismutase activities > manganese superoxide dismutase (MSD) (1):
SMO116G0440

Redox homeostasis > enzymatic reactive oxygen scavenging > superoxide dismutase activities > copper/zinc superoxide dismutase (CSD) (4):
- SMO143G0302
- SMO169G0192
- SMO197G0062
- SMO340G0225

Redox homeostasis > enzymatic reactive oxygen scavenging > superoxide dismutase activities > copper chaperone (CCS) (1):
- SMO201G0146
